GDP-alpha-D-mannose biosynthesis in Microbulbifer yueqingensis

Class: Nucleotide-sugar biosynthesis. Proteins placed by automatic annotation (unreviewed entries).

Sub-pathway: GDP-alpha-D-mannose from alpha-D-mannose 1-phosphate (GTP route)
Step 1 of 1: mannose-1-phosphate guanylyltransferase (EC 2.7.7.13). Genes: SAMN05216212_1428 (A0A1G8YAZ9), SAMN05216212_3229 (A0A1G9ETC1)
  alpha-D-mannose 1-phosphate + GTP + H(+) = GDP-alpha-D-mannose + diphosphate [RHEA:15229]
